Nucleotide excision repair - Methanococcus voltae
KEGG pathway mvo03420
Organism: Methanococcus voltae (Prokaryotes > Archaea > Methanobacteriota > Methanococcus)
Derived from the reference map by orthology, which does not show that the pathway is active here.
Class: Genetic Information Processing > Replication and repair

Genes
Mvol_0543: UvrD/REP helicase [K03657; EC 5.6.2.4]
Mvol_1013: nucleic acid binding OB-fold tRNA/helicase-type [K07466]
Mvol_1316: proliferating cell nuclear antigen PcnA [K04802]
